A KEGG organism pathway
Organism: Granulibacter bethesdensis NIH3.1 (Prokaryotes > Bacteria > Alphaproteobacteria > Granulibacter)
Genes are placed on KEGG's reference pathway by orthology. The organism may not use every step.

## Reaction sequence 1 (genes listed for only part of it)
(1) D-Galactose <=> alpha-D-Galactose (R10619, EC 5.1.3.3). Catalysed by aldose 1-epimerase: GbCGDNIH3_0796.
(2) alpha-D-Galactose => alpha-D-Galactose 1-phosphate. Reaction R01092. No gene is listed for this step.
(3) alpha-D-Galactose 1-phosphate + UDP-glucose <=> UDP-alpha-D-galactose + D-Glucose 1-phosphate. Reaction R00955. No gene is listed for this step.
(4) UDP-alpha-D-galactose <=> UDP-glucose. UDP-glucose <=> UDP-alpha-D-galactose (R00291, EC 5.1.3.2). Catalysed by UDP-glucose 4-epimerase: GbCGDNIH3_1626.

## Further reactions
alpha-D-Glucose <=> alpha-D-Glucose 6-phosphate. ATP + alpha-D-Glucose <=> ADP + alpha-D-Glucose 6-phosphate (R01786, EC 2.7.1.2). Catalysed by glucokinase: GbCGDNIH3_0980.
D-Glucose 1-phosphate <=> UDP-glucose. UTP + D-Glucose 1-phosphate <=> Diphosphate + UDP-glucose (R00289, EC 2.7.7.9). Catalysed by UTP--glucose-1-phosphate uridylyltransferase: GbCGDNIH3_0589.

The pathway described above: Galactose metabolism - Granulibacter bethesdensis NIH3.1
KEGG pathway gbc00052
Class: Metabolism > Carbohydrate metabolism
